A KEGG organism pathway
Organism: Pandoraea sp. NE5 (Prokaryotes > Bacteria > Betaproteobacteria > Pandoraea)
Derived from the reference map by orthology, which does not show that the pathway is active here.

Reaction sequence 1
1. Acetyl-CoA + Oxaloacetate <=> Citrate. Citrate + CoA <=> Acetyl-CoA + H2O + Oxaloacetate (R00351, EC 2.3.3.1, 2.3.3.5). Catalysed by citrate synthase: PanNE5_03630, gltA (PanNE5_41830); 2-methylcitrate synthase: prpC (PanNE5_30820).
2. Citrate <=> Isocitrate. Citrate <=> cis-Aconitate + H2O (R01325, EC 4.2.1.3). Catalysed by aconitate hydratase 2 / 2-methylisocitrate dehydratase: acnB (PanNE5_13300); aconitate hydratase A / 2-methylisocitrate dehydratase: acnA (PanNE5_01480), citB_2 (PanNE5_41920). Then: Isocitrate <=> cis-Aconitate + H2O (R01900, EC 4.2.1.3). Catalysed by aconitate hydratase 2 / 2-methylisocitrate dehydratase: acnB; aconitate hydratase A / 2-methylisocitrate dehydratase: acnA, citB_2. Alternatively: Citrate <=> Isocitrate (R01324, EC 4.2.1.3). Catalysed by aconitate hydratase 2 / 2-methylisocitrate dehydratase: acnB; aconitate hydratase A / 2-methylisocitrate dehydratase: acnA, citB_2.
3. Isocitrate => 2-Oxoglutarate. Isocitrate + NADP+ <=> Oxalosuccinate + NADPH + H+ (R01899, EC 1.1.1.42). Catalysed by isocitrate dehydrogenase: icdA (PanNE5_24040), icd2 (PanNE5_28800). Then: Oxalosuccinate <=> 2-Oxoglutarate + CO2 (R00268, EC 1.1.1.42). Catalysed by isocitrate dehydrogenase: icdA, icd2. Alternatively: Isocitrate + NADP+ <=> 2-Oxoglutarate + CO2 + NADPH + H+ (R00267, EC 1.1.1.42). Catalysed by isocitrate dehydrogenase: icdA, icd2.
4. 2-Oxoglutarate + Enzyme N6-(lipoyl)lysine => [Dihydrolipoyllysine-residue succinyltransferase] S-succinyldihydrolipoyllysine. 2-Oxoglutarate + Thiamin diphosphate <=> 3-Carboxy-1-hydroxypropyl-ThPP + CO2 (R00621, EC 1.2.4.2). Catalysed by 2-oxoglutarate dehydrogenase E1 component: sucA (PanNE5_33390). Then: 3-Carboxy-1-hydroxypropyl-ThPP + Enzyme N6-(lipoyl)lysine <=> [Dihydrolipoyllysine-residue succinyltransferase] S-succinyldihydrolipoyllysine + Thiamin diphosphate (R03316, EC 1.2.4.2). Catalysed by 2-oxoglutarate dehydrogenase E1 component: sucA. Alternatively: 2-Oxoglutarate + Enzyme N6-(lipoyl)lysine <=> [Dihydrolipoyllysine-residue succinyltransferase] S-succinyldihydrolipoyllysine + CO2 (R01700, EC 1.2.4.2). Catalysed by 2-oxoglutarate dehydrogenase E1 component: sucA.
5. [Dihydrolipoyllysine-residue succinyltransferase] S-succinyldihydrolipoyllysine <=> Succinyl-CoA + Enzyme N6-(dihydrolipoyl)lysine. Succinyl-CoA + Enzyme N6-(dihydrolipoyl)lysine <=> CoA + [Dihydrolipoyllysine-residue succinyltransferase] S-succinyldihydrolipoyllysine (R02570, EC 2.3.1.61). Catalysed by 2-oxoglutarate dehydrogenase E2 component (dihydrolipoamide succinyltransferase): sucB (PanNE5_33400).
6. Enzyme N6-(dihydrolipoyl)lysine <=> Enzyme N6-(lipoyl)lysine. Enzyme N6-(dihydrolipoyl)lysine + NAD+ <=> Enzyme N6-(lipoyl)lysine + NADH + H+ (R07618, EC 1.8.1.4). Catalysed by dihydrolipoyl dehydrogenase: odhL (PanNE5_33410), PanNE5_40870.
7. Succinyl-CoA <=> Succinate. ATP + Succinate + CoA <=> ADP + Orthophosphate + Succinyl-CoA (R00405, EC 6.2.1.5). Catalysed by succinyl-CoA synthetase alpha subunit: sucD (PanNE5_21180); succinyl-CoA synthetase beta subunit: sucC (PanNE5_21170). Alternatively: Succinyl-CoA + Acetate <=> Acetyl-CoA + Succinate (R10343, EC 2.8.3.18). Catalysed by succinyl-CoA:acetate CoA-transferase: PanNE5_30670.
8. Succinate <=> Fumarate. Quinone + Succinate <=> Hydroquinone + Fumarate (R02164, EC 1.3.5.1). Catalysed by succinate dehydrogenase flavoprotein subunit: sdhA (PanNE5_41860); succinate dehydrogenase iron-sulfur subunit: sdhB-1 (PanNE5_40530), sdhB (PanNE5_41850); succinate dehydrogenase cytochrome b subunit: sdhC (PanNE5_41880); succinate dehydrogenase membrane anchor subunit: sdhD (PanNE5_41870).
9. Fumarate <=> (S)-Malate. (S)-Malate <=> Fumarate + H2O (R01082, EC 4.2.1.2). Catalysed by fumarate hydratase, class I: PanNE5_05040; fumarate hydratase, class II: fumC (PanNE5_14720).
10. (S)-Malate <=> Oxaloacetate. (S)-Malate + NAD+ <=> Oxaloacetate + NADH + H+ (R00342, EC 1.1.1.37). Catalysed by malate dehydrogenase: mdh (PanNE5_41900).

Reaction sequence 2
1. Pyruvate + Thiamin diphosphate => 2-(alpha-Hydroxyethyl)thiamine diphosphate. Pyruvate + Thiamin diphosphate <=> 2-(alpha-Hydroxyethyl)thiamine diphosphate + CO2 (R00014, EC 1.2.4.1). Catalysed by pyruvate dehydrogenase E1 component: aceE (PanNE5_40900).
2. 2-(alpha-Hydroxyethyl)thiamine diphosphate + Enzyme N6-(lipoyl)lysine <=> [Dihydrolipoyllysine-residue acetyltransferase] S-acetyldihydrolipoyllysine + Thiamin diphosphate (R03270, EC 1.2.4.1). Catalysed by pyruvate dehydrogenase E1 component: aceE.
3. [Dihydrolipoyllysine-residue acetyltransferase] S-acetyldihydrolipoyllysine <=> Acetyl-CoA + Enzyme N6-(dihydrolipoyl)lysine. Acetyl-CoA + Enzyme N6-(dihydrolipoyl)lysine <=> CoA + [Dihydrolipoyllysine-residue acetyltransferase] S-acetyldihydrolipoyllysine (R02569, EC 2.3.1.12). Catalysed by pyruvate dehydrogenase E2 component (dihydrolipoyllysine-residue acetyltransferase): aceF (PanNE5_40890).
  Alternative to steps 1-3: Pyruvate => Acetyl-CoA. Pyruvate + CoA + NAD+ <=> Acetyl-CoA + CO2 + NADH + H+ (R00209, EC 1.2.1.104). Catalysed by pyruvate dehydrogenase E1 component: aceE; dihydrolipoyl dehydrogenase: odhL, PanNE5_40870; pyruvate dehydrogenase E2 component (dihydrolipoyllysine-residue acetyltransferase): aceF.
4. Enzyme N6-(dihydrolipoyl)lysine <=> Enzyme N6-(lipoyl)lysine. Reaction R07618 (odhL, PanNE5_40870), as in step 6 of reaction sequence 1.

Further reactions
  Oxaloacetate => Phosphoenolpyruvate. GTP + Oxaloacetate <=> GDP + Phosphoenolpyruvate + CO2 (R00431, EC 4.1.1.32). Catalysed by phosphoenolpyruvate carboxykinase (GTP): pckG (PanNE5_12230).
  Oxaloacetate => Phosphoenolpyruvate. ITP + Oxaloacetate <=> IDP + Phosphoenolpyruvate + CO2 (R00726, EC 4.1.1.32). Catalysed by phosphoenolpyruvate carboxykinase (GTP): pckG.

This pathway is Citrate cycle (TCA cycle) - Pandoraea sp. NE5.
KEGG pathway pann00020
Class: Metabolism > Carbohydrate metabolism

Modules complete in this genome
  Citrate cycle, first carbon oxidation, oxaloacetate => 2-oxoglutarate (M00010)
  Citrate cycle, second carbon oxidation, 2-oxoglutarate => oxaloacetate (M00011)
  Gluconeogenesis, oxaloacetate => fructose-6P (M00003)
  Citrate cycle (TCA cycle, Krebs cycle) (M00009)
  Pyruvate oxidation, pyruvate => acetyl-CoA (M00307)
  Methylcitrate cycle (M00982)
